Riboflavin metabolism - Solitalea canadensis
KEGG pathway scn00740
Organism: Solitalea canadensis (Prokaryotes > Bacteria > Bacteroidota > Solitalea)
Derived from the reference map by orthology, which does not show that the pathway is active here.
Class: Metabolism > Metabolism of cofactors and vitamins

[Riboflavin biosynthesis, plants and bacteria, GTP => riboflavin/FMN/FAD (module M00125, partly present)]
1. GTP => 2,5-Diamino-6-(5-phospho-D-ribosylamino)pyrimidin-4(3H)-one. GTP + 4 H2O <=> Formate + 2,5-Diamino-6-(5-phospho-D-ribosylamino)pyrimidin-4(3H)-one + 2 Orthophosphate (R00425, EC 3.5.4.25). Catalysed by 3,4-dihydroxy 2-butanone 4-phosphate synthase / GTP cyclohydrolase II: Solca_0222.
2. 2,5-Diamino-6-(5-phospho-D-ribosylamino)pyrimidin-4(3H)-one => 5-Amino-6-(5'-phosphoribosylamino)uracil. 2,5-Diamino-6-(5-phospho-D-ribosylamino)pyrimidin-4(3H)-one + H2O <=> 5-Amino-6-(5'-phosphoribosylamino)uracil + Ammonia (R03459, EC 3.5.4.26). Catalysed by diaminohydroxyphosphoribosylaminopyrimidine deaminase / 5-amino-6-(5-phosphoribosylamino)uracil reductase: Solca_1855.
3. 5-Amino-6-(5'-phosphoribosylamino)uracil => 5-Amino-6-(5'-phospho-D-ribitylamino)uracil. 5-Amino-6-(5'-phospho-D-ribitylamino)uracil + NADP+ <=> 5-Amino-6-(5'-phosphoribosylamino)uracil + NADPH + H+ (R03458, EC 1.1.1.193). Catalysed by diaminohydroxyphosphoribosylaminopyrimidine deaminase / 5-amino-6-(5-phosphoribosylamino)uracil reductase: Solca_1855.
4. 5-Amino-6-(5'-phospho-D-ribitylamino)uracil => 5-Amino-6-(1-D-ribitylamino)uracil. Reaction R07280. No gene is listed for this step.
5. New starting compound: D-Ribulose 5-phosphate => L-3,4-Dihydroxybutan-2-one 4-phosphate. D-Ribulose 5-phosphate <=> L-3,4-Dihydroxybutan-2-one 4-phosphate + Formate (R07281, EC 4.1.99.12). Catalysed by 3,4-dihydroxy 2-butanone 4-phosphate synthase / GTP cyclohydrolase II: Solca_0222.
6. 5-Amino-6-(1-D-ribitylamino)uracil + L-3,4-Dihydroxybutan-2-one 4-phosphate => 6,7-Dimethyl-8-(D-ribityl)lumazine. 5-Amino-6-(1-D-ribitylamino)uracil + L-3,4-Dihydroxybutan-2-one 4-phosphate <=> 6,7-Dimethyl-8-(D-ribityl)lumazine + 2 H2O + Orthophosphate (R04457, EC 2.5.1.78). Catalysed by 6,7-dimethyl-8-ribityllumazine synthase: Solca_4380.
7. 6,7-Dimethyl-8-(D-ribityl)lumazine => Riboflavin. 2 6,7-Dimethyl-8-(D-ribityl)lumazine <=> Riboflavin + 5-Amino-6-(1-D-ribitylamino)uracil (R00066, EC 2.5.1.9). Catalysed by riboflavin synthase: Solca_0688.
8. Riboflavin => FMN. ATP + Riboflavin <=> ADP + FMN (R00549, EC 2.7.1.26). Catalysed by riboflavin kinase / FMN adenylyltransferase: Solca_2956.
9. FMN => FAD. ATP + FMN <=> Diphosphate + FAD (R00161, EC 2.7.7.2). Catalysed by riboflavin kinase / FMN adenylyltransferase: Solca_2956.

[Further reactions]
- Dimethylallyl phosphate + Reduced FMN => Prenylated FMNH2. Dimethylallyl phosphate + Reduced FMN <=> Prenylated FMNH2 + Orthophosphate (R11225, EC 2.5.1.129). Catalysed by flavin prenyltransferase: Solca_1714.
- Prenol => Dimethylallyl phosphate. Prenol + ATP <=> Dimethylallyl phosphate + ADP (R12897, EC 2.7.1.-). Catalysed by hydroxyethylthiazole kinase: Solca_3813.
